2-deoxy-D-ribose 1-phosphate degradation in Enterococcus saigonensis

Class: Carbohydrate degradation. Proteins placed by automatic annotation (unreviewed entries).

Sub-pathway: D-glyceraldehyde 3-phosphate and acetaldehyde from 2-deoxy-alpha-D-ribose 1-phosphate
Step 2 of 2: deoxyribose-phosphate aldolase (EC 4.1.2.4). Genes: deoC (EsVE80_23330, A0A679IEQ4)
  2-deoxy-D-ribose 5-phosphate = D-glyceraldehyde 3-phosphate + acetaldehyde [RHEA:12821]
